# Coenzyme metabolism > chlorophyll metabolism > chlorophyll biosynthesis > chlorophyll synthase (CHLG)

Organism: Micromonas commoda
Source: MapMan bin assignment (PLAZA 5.0)

Genes assigned to this bin (1):
- MCO16G058

Identifier: 7.13.1.5
Parent bin: Coenzyme metabolism > chlorophyll metabolism > chlorophyll biosynthesis
